# Sobic.006G156100 targets (part 3 of 3)

Organism: Sorghum bicolor
Source: PlantRegMap
Method: promoter scan with the factor's binding motif, no further support

Genes with the motif in their promoter, continued:
Sobic.004G274500, Sobic.010G244200, Sobic.004G141000, Sobic.005G230300, Sobic.009G079400, Sobic.002G030200, Sobic.008G114101, Sobic.006G261550, Sobic.008G127800, Sobic.003G429650, Sobic.005G046600, Sobic.003G127300, Sobic.008G154600, Sobic.004G243900, Sobic.002G181400, Sobic.009G076900, Sobic.001G152500, Sobic.003G245101, Sobic.010G057300, Sobic.002G306201, Sobic.001G033900, Sobic.001G047100, Sobic.002G073100, Sobic.001G447300, Sobic.003G034900,
Sobic.002G420800, Sobic.002G064400, Sobic.002G181132, Sobic.001G334001, Sobic.010G113900, Sobic.003G128575, Sobic.001G145500, Sobic.002G343200, Sobic.004G161751, Sobic.004G088600, Sobic.001G060732, Sobic.002G079300, Sobic.003G338966, Sobic.010G031600, Sobic.004G025300, Sobic.010G157500, Sobic.001G364100, Sobic.001G523500, Sobic.010G141700, Sobic.009G035200, Sobic.007G080600, Sobic.007G014100, Sobic.005G124100, Sobic.001G198400, Sobic.002G280700,
Sobic.009G047033, Sobic.004G337975, Sobic.008G102850, Sobic.001G292100, Sobic.010G210200, Sobic.003G045450, Sobic.010G046200, Sobic.008G047700, Sobic.002G020700, Sobic.004G278800, Sobic.010G175800, Sobic.003G286200, Sobic.010G265500, Sobic.003G043000, Sobic.002G201100, Sobic.003G225200, Sobic.004G258700, Sobic.007G163800, Sobic.003G047100, Sobic.005G131800, Sobic.010G064300, Sobic.002G177300, Sobic.002G166900, Sobic.001G191000, Sobic.004G144600,
Sobic.003G363800, Sobic.002G016800, Sobic.006G235700, Sobic.007G216800, Sobic.008G025550, Sobic.006G163700, Sobic.003G356850, Sobic.001G046300, Sobic.009G179400, Sobic.001G171500, Sobic.006G215900, Sobic.008G029700, Sobic.007G036600, Sobic.008G169650, Sobic.008G015500, Sobic.002G341400, Sobic.006G273500, Sobic.007G044300, Sobic.010G070300, Sobic.010G163150, Sobic.001G265700, Sobic.003G238000, Sobic.003G261400, Sobic.003G066000, Sobic.008G095633,
Sobic.008G133000, Sobic.007G165600, Sobic.004G162400, Sobic.006G280500, Sobic.010G251600, Sobic.003G096950, Sobic.002G304100, Sobic.002G273400, Sobic.001G156300, Sobic.007G215300, Sobic.002G192200, Sobic.003G217100, Sobic.009G073200, Sobic.008G007900, Sobic.006G226601, Sobic.001G266400, Sobic.003G268000, Sobic.003G345600, Sobic.003G139700, Sobic.007G046950, Sobic.006G045000, Sobic.003G137766, Sobic.008G118500, Sobic.002G155200, Sobic.002G322100,
Sobic.004G217100, Sobic.001G147800, Sobic.002G126200, Sobic.008G118600, Sobic.001G324500, Sobic.006G064300, Sobic.007G011800, Sobic.004G353700, Sobic.006G234433, Sobic.001G135800, Sobic.002G313900, Sobic.001G271500, Sobic.009G110700, Sobic.007G172100, Sobic.002G271700, Sobic.009G069800, Sobic.003G233800, Sobic.010G189200, Sobic.008G096800, Sobic.007G151650, Sobic.001G039400, Sobic.007G149550, Sobic.004G217300, Sobic.003G389700, Sobic.003G267200,
Sobic.003G343400, Sobic.004G111500, Sobic.004G177700, Sobic.007G076300, Sobic.010G058900, Sobic.003G307801, Sobic.007G029300, Sobic.001G357800, Sobic.006G229200, Sobic.008G186900, Sobic.001G380200, Sobic.001G469966, Sobic.001G052800, Sobic.009G075201, Sobic.001G344700, Sobic.002G362000, Sobic.003G200900, Sobic.002G307200, Sobic.009G139800, Sobic.009G100300, Sobic.009G078500, Sobic.010G260000, Sobic.001G018700, Sobic.009G150600, Sobic.003G316500,
Sobic.010G090301, Sobic.002G033600, Sobic.007G007700, Sobic.003G236200, Sobic.004G130700, Sobic.003G180600, Sobic.008G088875, Sobic.003G433600, Sobic.K014100, Sobic.001G167000, Sobic.003G054000, Sobic.002G005000, Sobic.010G004001, Sobic.008G077600, Sobic.002G016300, Sobic.001G284500, Sobic.001G438300, Sobic.003G023500, Sobic.001G154000, Sobic.002G059866, Sobic.002G319400, Sobic.002G274000, Sobic.006G111800, Sobic.004G179500, Sobic.010G177100,
Sobic.004G069700, Sobic.004G244900, Sobic.004G274000, Sobic.002G392800, Sobic.007G147000, Sobic.003G283750, Sobic.007G162700, Sobic.001G191700, Sobic.004G071700, Sobic.001G529000, Sobic.009G028300, Sobic.002G303800, Sobic.001G422200, Sobic.009G232800, Sobic.005G090300, Sobic.003G245000, Sobic.001G137400, Sobic.007G192800, Sobic.007G030501, Sobic.009G103650, Sobic.002G211900, Sobic.010G184400, Sobic.005G066700, Sobic.004G071900, Sobic.010G227900,
Sobic.003G048000, Sobic.002G123300, Sobic.002G347000, Sobic.001G185000, Sobic.010G195301, Sobic.002G256800, Sobic.001G329100, Sobic.001G153900, Sobic.001G227000, Sobic.001G168100, Sobic.005G113300, Sobic.004G221500, Sobic.005G138500, Sobic.004G202200, Sobic.002G108600, Sobic.001G364700, Sobic.007G049300, Sobic.008G041800, Sobic.005G163400, Sobic.002G013300, Sobic.009G245200, Sobic.001G175600, Sobic.003G089650, Sobic.002G380100, Sobic.010G259400,
Sobic.002G333200, Sobic.004G197400, Sobic.001G294700, Sobic.005G139400, Sobic.009G257800, Sobic.002G034400, Sobic.003G054500, Sobic.004G257300, Sobic.002G138700, Sobic.007G082100, Sobic.001G241401, Sobic.001G134700, Sobic.005G194900, Sobic.009G081900, Sobic.004G067300, Sobic.003G015900, Sobic.003G044300, Sobic.003G072200, Sobic.007G061000, Sobic.003G433000, Sobic.004G129100, Sobic.006G123600, Sobic.005G016550, Sobic.007G197300, Sobic.003G101400,
Sobic.004G075800, Sobic.004G056100, Sobic.003G365900, Sobic.010G246900, Sobic.005G102500, Sobic.001G152600, Sobic.001G402900, Sobic.008G144701, Sobic.001G325600, Sobic.010G268600, Sobic.005G088900, Sobic.001G274400, Sobic.005G101700, Sobic.007G139600, Sobic.010G007100, Sobic.001G339600, Sobic.003G140900, Sobic.007G186600, Sobic.009G116700, Sobic.001G507800, Sobic.002G080200, Sobic.003G446100, Sobic.010G172200, Sobic.003G432800, Sobic.003G282700,
Sobic.007G142700, Sobic.002G207300, Sobic.002G270000, Sobic.007G140200, Sobic.001G269100, Sobic.009G122350, Sobic.001G294500, Sobic.001G013500, Sobic.005G133500, Sobic.006G139700, Sobic.007G143800, Sobic.005G157100, Sobic.004G049500, Sobic.003G005266, Sobic.002G082350, Sobic.009G116832, Sobic.002G277800, Sobic.005G078600, Sobic.004G200900, Sobic.003G098300, Sobic.002G384700, Sobic.006G032500, Sobic.005G085800, Sobic.003G339700, Sobic.006G068400,
Sobic.008G100700, Sobic.001G284700, Sobic.008G043450, Sobic.005G196000, Sobic.001G467200, Sobic.002G051300, Sobic.003G160200, Sobic.003G164600, Sobic.009G228000, Sobic.007G090454, Sobic.002G007900, Sobic.007G020100, Sobic.002G038733, Sobic.009G260650, Sobic.002G063000, Sobic.003G004300, Sobic.004G350100, Sobic.003G231100, Sobic.003G063500, Sobic.006G138850, Sobic.004G061600, Sobic.002G065000, Sobic.002G253300, Sobic.004G342800, Sobic.002G418900,
Sobic.002G331900, Sobic.002G011100, Sobic.004G042600, Sobic.008G016100, Sobic.002G147466, Sobic.005G085000, Sobic.008G067400, Sobic.009G139700, Sobic.003G156600, Sobic.008G191700, Sobic.008G176500, Sobic.010G052500, Sobic.002G141450, Sobic.004G024300, Sobic.002G088300, Sobic.005G211400, Sobic.003G324000, Sobic.006G245800, Sobic.009G165900, Sobic.005G196600, Sobic.005G017500, Sobic.003G213700, Sobic.005G166200, Sobic.007G223400, Sobic.007G042900,
Sobic.008G120600, Sobic.001G386100, Sobic.010G018200, Sobic.001G509600, Sobic.008G137100, Sobic.008G024600, Sobic.001G415200, Sobic.002G402700, Sobic.002G068900, Sobic.004G346750, Sobic.002G307000, Sobic.004G315000, Sobic.005G220101, Sobic.004G062900, Sobic.009G242600, Sobic.007G072200, Sobic.001G151200, Sobic.001G123900, Sobic.001G238600, Sobic.001G462401, Sobic.008G129200, Sobic.007G018200, Sobic.002G291900, Sobic.001G241300, Sobic.004G226700,
Sobic.007G090430, Sobic.003G242200, Sobic.007G055100, Sobic.010G162200, Sobic.001G409800, Sobic.002G426501, Sobic.006G110500, Sobic.010G168100, Sobic.004G143100, Sobic.003G140000, Sobic.005G064500, Sobic.010G047600, Sobic.002G217133, Sobic.001G062200, Sobic.009G080100, Sobic.010G267700, Sobic.003G073800, Sobic.003G250900, Sobic.007G060000, Sobic.001G392650, Sobic.003G011100, Sobic.002G262200, Sobic.007G104866, Sobic.002G378900, Sobic.003G048200,
Sobic.010G174550, Sobic.002G129800, Sobic.002G136800, Sobic.006G280600, Sobic.003G163900, Sobic.002G202500, Sobic.006G190200, Sobic.009G083450, Sobic.001G319700, Sobic.002G062500, Sobic.003G205600, Sobic.001G514800, Sobic.004G095300, Sobic.010G003800, Sobic.K044406, Sobic.001G262000, Sobic.003G016500, Sobic.003G296700, Sobic.004G170100, Sobic.007G023700, Sobic.010G021000, Sobic.010G073366, Sobic.001G403800, Sobic.007G097900, Sobic.005G208700,
Sobic.005G045700, Sobic.004G253000, Sobic.005G089600, Sobic.007G016100, Sobic.002G114800, Sobic.002G356700, Sobic.002G053100, Sobic.002G229700, Sobic.005G069500, Sobic.001G091400, Sobic.001G177400, Sobic.002G431366, Sobic.002G105900, Sobic.004G017950, Sobic.005G103000, Sobic.005G182000, Sobic.010G145650, Sobic.002G292600, Sobic.010G253000, Sobic.010G205700, Sobic.010G041900, Sobic.008G038400, Sobic.007G208400, Sobic.002G036100, Sobic.004G081800,
Sobic.001G135950, Sobic.004G050200, Sobic.010G235400, Sobic.005G102300, Sobic.001G263500, Sobic.001G421500, Sobic.001G215700, Sobic.004G031600, Sobic.010G086600, Sobic.010G258600, Sobic.001G203600, Sobic.010G274200, Sobic.001G246001, Sobic.010G166100, Sobic.003G283000, Sobic.001G412001, Sobic.005G073200, Sobic.002G412001, Sobic.004G161501, Sobic.004G345100, Sobic.009G195400, Sobic.001G359500, Sobic.003G310000, Sobic.002G310000, Sobic.003G286100,
Sobic.008G033800, Sobic.003G007000, Sobic.009G075100, Sobic.004G017900, Sobic.005G030266, Sobic.007G205800, Sobic.009G198100, Sobic.005G069900, Sobic.006G275800, Sobic.002G363800, Sobic.003G328900, Sobic.010G166950, Sobic.002G091200, Sobic.002G365900, Sobic.003G427600, Sobic.002G253100, Sobic.001G523932, Sobic.002G210100, Sobic.001G039300, Sobic.010G279450, Sobic.009G083600, Sobic.001G138400, Sobic.007G072133, Sobic.006G023000, Sobic.001G221400,
Sobic.005G139300, Sobic.004G094600, Sobic.002G128750, Sobic.009G062500, Sobic.003G023732, Sobic.001G158100, Sobic.001G515100, Sobic.002G385601, Sobic.005G133350, Sobic.002G240900, Sobic.004G326100, Sobic.009G165500, Sobic.009G181200, Sobic.003G063600, Sobic.002G009800, Sobic.007G182000, Sobic.001G300066, Sobic.005G025400, Sobic.001G309100, Sobic.006G131700, Sobic.002G244700, Sobic.002G329300, Sobic.002G161400, Sobic.008G040600, Sobic.005G009100,
Sobic.009G066200, Sobic.002G299300, Sobic.005G111550, Sobic.006G039900, Sobic.006G034300, Sobic.001G255200, Sobic.010G050500, Sobic.007G055000, Sobic.004G269300, Sobic.010G052200, Sobic.005G213300, Sobic.001G016200, Sobic.001G476700, Sobic.007G176000, Sobic.007G047900, Sobic.002G164866, Sobic.001G370300, Sobic.003G404800, Sobic.005G142400, Sobic.003G195500, Sobic.007G198800, Sobic.010G172633, Sobic.004G053500, Sobic.007G006600, Sobic.K001900,
Sobic.003G365300, Sobic.009G140400, Sobic.002G232800, Sobic.010G256700, Sobic.004G212900, Sobic.003G110932, Sobic.009G234300, Sobic.002G196500, Sobic.001G002900, Sobic.004G042501, Sobic.010G040200, Sobic.002G352800, Sobic.003G409700, Sobic.001G118700, Sobic.002G426000, Sobic.010G176000, Sobic.006G243300, Sobic.010G211500, Sobic.006G028000, Sobic.001G097300, Sobic.002G057600, Sobic.009G245600, Sobic.001G528200, Sobic.002G043700, Sobic.005G165032,
Sobic.004G127500, Sobic.002G030800, Sobic.004G296750, Sobic.007G207800, Sobic.010G063801, Sobic.009G013700, Sobic.002G311400, Sobic.003G193500, Sobic.005G152800, Sobic.002G137900, Sobic.002G409200, Sobic.007G224900, Sobic.008G187200, Sobic.003G291050, Sobic.002G370100, Sobic.001G102901, Sobic.004G093300, Sobic.009G048700, Sobic.004G086150, Sobic.001G455200, Sobic.001G026900, Sobic.009G199601, Sobic.002G391900, Sobic.008G072050, Sobic.010G171400,
Sobic.001G197901, Sobic.005G004500, Sobic.001G077600, Sobic.004G055901, Sobic.010G051400, Sobic.004G182800, Sobic.010G216200, Sobic.001G530700, Sobic.009G239600, Sobic.008G035633, Sobic.001G025800, Sobic.002G046600, Sobic.005G112800, Sobic.002G267600, Sobic.004G023500, Sobic.002G310200, Sobic.009G215300, Sobic.003G025900, Sobic.007G197100, Sobic.009G031100, Sobic.003G003450, Sobic.009G115100, Sobic.004G194400, Sobic.002G286100, Sobic.009G192600,
Sobic.010G214100, Sobic.004G353300, Sobic.001G053700, Sobic.004G193000, Sobic.008G007300, Sobic.009G231700, Sobic.010G248000, Sobic.004G068100, Sobic.009G002100, Sobic.005G195301, Sobic.010G148600, Sobic.006G186400, Sobic.010G242400, Sobic.006G000200, Sobic.002G033900, Sobic.007G217600, Sobic.002G059932, Sobic.003G330500, Sobic.002G316100, Sobic.002G197800, Sobic.004G359400, Sobic.001G100800, Sobic.005G149300, Sobic.001G312350, Sobic.006G165600,
Sobic.002G185900, Sobic.001G102500, Sobic.002G142700, Sobic.004G232300, Sobic.002G055600, Sobic.004G060900, Sobic.002G163700, Sobic.007G177150, Sobic.002G293600, Sobic.003G013950, Sobic.002G176400, Sobic.004G070200, Sobic.005G182200, Sobic.002G129100, Sobic.010G051000, Sobic.006G059900, Sobic.005G221675, Sobic.001G267266, Sobic.010G034200, Sobic.003G214300, Sobic.005G175150, Sobic.002G066100, Sobic.004G027700, Sobic.003G162800, Sobic.002G142132,
Sobic.010G044800, Sobic.009G034100, Sobic.009G012550, Sobic.006G272000, Sobic.005G092100, Sobic.005G227050, Sobic.005G059400, Sobic.004G279100, Sobic.004G209100, Sobic.002G090500, Sobic.006G259800, Sobic.005G166000, Sobic.005G048800, Sobic.001G261569, Sobic.009G255000, Sobic.006G244200, Sobic.007G177500, Sobic.007G189600, Sobic.002G378700, Sobic.010G228200, Sobic.003G109832, Sobic.009G113600, Sobic.006G063500, Sobic.010G129200, Sobic.002G180000,
Sobic.005G118700, Sobic.006G121300, Sobic.004G260400, Sobic.007G150200, Sobic.010G246700, Sobic.010G121300, Sobic.001G272100, Sobic.003G186200, Sobic.007G024800, Sobic.007G086500, Sobic.002G143700, Sobic.005G139075, Sobic.006G276000, Sobic.001G263200, Sobic.003G388500, Sobic.003G241500, Sobic.010G042100, Sobic.005G034400, Sobic.001G093666, Sobic.007G081800, Sobic.002G351200, Sobic.004G185500, Sobic.006G142299, Sobic.002G054100, Sobic.008G075350,
Sobic.005G141900, Sobic.001G432300, Sobic.001G439850, Sobic.003G311200, Sobic.002G275600, Sobic.004G127350, Sobic.002G419600, Sobic.004G203100, Sobic.010G230300, Sobic.002G235600, Sobic.004G192400, Sobic.001G011100, Sobic.004G031800, Sobic.008G177700, Sobic.003G213800, Sobic.003G247900, Sobic.001G330300, Sobic.007G041701, Sobic.007G192200, Sobic.008G109500, Sobic.002G099000, Sobic.007G121600, Sobic.002G397600, Sobic.003G154800, Sobic.010G277600,
Sobic.003G347520, Sobic.002G060400, Sobic.010G226201, Sobic.005G172800, Sobic.006G080100, Sobic.005G183700, Sobic.K031200, Sobic.001G001132, Sobic.003G297700, Sobic.003G091550, Sobic.001G140300, Sobic.008G068100, Sobic.008G088842, Sobic.008G078000, Sobic.004G265000, Sobic.005G156800, Sobic.K007100, Sobic.005G073700, Sobic.009G115600, Sobic.004G206700, Sobic.007G027400, Sobic.003G029100, Sobic.008G055300, Sobic.010G063566, Sobic.008G118050,
Sobic.010G108900, Sobic.010G118700, Sobic.003G319400, Sobic.006G278500, Sobic.007G026800, Sobic.002G176100, Sobic.003G064400, Sobic.004G313500, Sobic.005G035300, Sobic.008G001400, Sobic.003G221900, Sobic.004G172000, Sobic.002G120700, Sobic.003G064800, Sobic.010G136400, Sobic.001G282900, Sobic.007G049733, Sobic.005G046100, Sobic.008G171500, Sobic.009G183800, Sobic.004G202600, Sobic.008G187700, Sobic.001G055600, Sobic.001G326500, Sobic.010G197000,
Sobic.010G036901, Sobic.004G032800, Sobic.002G283600, Sobic.004G120233, Sobic.003G252600, Sobic.005G022400, Sobic.001G418300, Sobic.008G154200, Sobic.003G282600, Sobic.003G203866, Sobic.007G058100, Sobic.002G288400, Sobic.007G214700, Sobic.002G416000, Sobic.002G328250, Sobic.002G078000, Sobic.004G103800, Sobic.010G111700, Sobic.006G198000, Sobic.003G320300, Sobic.005G092301, Sobic.005G030233, Sobic.006G105800, Sobic.010G060600, Sobic.003G006000,
Sobic.001G108500, Sobic.002G034200, Sobic.002G079900, Sobic.001G451100, Sobic.008G112300, Sobic.007G005900, Sobic.002G251300, Sobic.007G186300, Sobic.001G003700, Sobic.004G047800, Sobic.005G156450, Sobic.008G101000, Sobic.001G536700, Sobic.002G182601, Sobic.001G230801, Sobic.003G410200, Sobic.001G504800, Sobic.002G268100, Sobic.009G000100, Sobic.008G088857, Sobic.004G325100, Sobic.001G383100, Sobic.007G128600, Sobic.009G030900, Sobic.010G206900,
Sobic.003G185900, Sobic.007G046200, Sobic.010G151801, Sobic.004G210101, Sobic.010G193800, Sobic.007G168100, Sobic.002G112600, Sobic.001G217400, Sobic.001G398300, Sobic.010G015900, Sobic.003G122500, Sobic.002G115075, Sobic.005G041200, Sobic.004G259366, Sobic.003G192701, Sobic.007G070400, Sobic.009G152350, Sobic.001G243732, Sobic.008G016500, Sobic.001G235000, Sobic.005G225400, Sobic.004G163350, Sobic.001G188000, Sobic.003G309050, Sobic.003G368800,
Sobic.008G175200, Sobic.010G223100, Sobic.010G118550, Sobic.001G058200, Sobic.001G489075, Sobic.003G254900, Sobic.002G357950, Sobic.007G051300, Sobic.009G110200, Sobic.007G057400, Sobic.001G046100, Sobic.006G267200, Sobic.005G049100, Sobic.006G226100, Sobic.002G051200, Sobic.009G173700, Sobic.001G301700, Sobic.007G188400, Sobic.007G030100, Sobic.007G111901, Sobic.002G280600, Sobic.010G237200, Sobic.002G077100, Sobic.008G094600, Sobic.001G397000,
Sobic.006G225900, Sobic.010G086200, Sobic.005G100000, Sobic.005G133100, Sobic.001G478800, Sobic.002G359800, Sobic.007G168700, Sobic.004G088800, Sobic.007G124200, Sobic.009G113000, Sobic.008G147300, Sobic.003G232332, Sobic.005G200200, Sobic.001G179400, Sobic.004G193100, Sobic.002G250900, Sobic.003G391800, Sobic.006G104800, Sobic.008G124500, Sobic.004G343000, Sobic.002G244500, Sobic.009G014266, Sobic.010G153700, Sobic.006G170700, Sobic.010G251900,
Sobic.003G324500, Sobic.001G491200, Sobic.003G264000, Sobic.001G119100, Sobic.K008000, Sobic.001G249233, Sobic.009G165600, Sobic.004G143550, Sobic.004G056201, Sobic.009G168150, Sobic.010G157800, Sobic.K002100, Sobic.010G063700, Sobic.008G064250, Sobic.005G143500, Sobic.007G188600, Sobic.001G369800, Sobic.004G290200, Sobic.003G045400, Sobic.010G228300, Sobic.005G056800, Sobic.004G035800, Sobic.009G244700, Sobic.005G030200, Sobic.004G142700,
Sobic.006G001100, Sobic.004G104400, Sobic.K024300, Sobic.K014200, Sobic.001G048500, Sobic.004G086300, Sobic.010G174600, Sobic.010G117000, Sobic.002G347800, Sobic.005G067000, Sobic.003G224300, Sobic.008G055000, Sobic.002G087400, Sobic.003G018700, Sobic.010G037300, Sobic.003G066600, Sobic.002G324400, Sobic.002G395700, Sobic.003G421700, Sobic.008G095100, Sobic.003G163000, Sobic.007G176600, Sobic.004G078400, Sobic.009G207800, Sobic.002G181700,
Sobic.005G227400, Sobic.010G218800, Sobic.003G423000, Sobic.008G013400, Sobic.002G019300, Sobic.008G135401, Sobic.005G210700, Sobic.001G184500, Sobic.002G288900, Sobic.006G013900, Sobic.009G120800, Sobic.009G002400, Sobic.004G108100, Sobic.002G179800, Sobic.001G374500, Sobic.010G002400, Sobic.010G058600, Sobic.006G206800, Sobic.001G419900, Sobic.001G114800, Sobic.001G394700, Sobic.008G132800, Sobic.006G261800, Sobic.008G180400, Sobic.001G206200,
Sobic.002G044700, Sobic.004G108200, Sobic.009G120600, Sobic.002G344700, Sobic.004G350200, Sobic.001G173900, Sobic.002G292300, Sobic.009G026400, Sobic.001G198500, Sobic.007G216100, Sobic.009G172200, Sobic.002G115400, Sobic.001G183666, Sobic.004G330100, Sobic.006G031300, Sobic.005G044100, Sobic.004G177300, Sobic.001G146000, Sobic.001G481300, Sobic.010G198400, Sobic.008G106500, Sobic.001G440200, Sobic.006G069000, Sobic.008G083650, Sobic.006G242300,
Sobic.009G046600, Sobic.005G133133, Sobic.004G082500, Sobic.001G388700, Sobic.010G031500, Sobic.009G035500, Sobic.005G027840, Sobic.005G164700, Sobic.010G202100, Sobic.004G024350, Sobic.001G456300, Sobic.009G092020, Sobic.010G016500, Sobic.004G268000, Sobic.010G038400, Sobic.001G362701, Sobic.007G161300, Sobic.001G360900, Sobic.002G408800, Sobic.001G300800, Sobic.001G034200, Sobic.001G142400, Sobic.001G186401, Sobic.005G190700, Sobic.004G146000,
Sobic.009G244450, Sobic.003G034350, Sobic.005G183450, Sobic.001G393900, Sobic.001G159500, Sobic.003G251301, Sobic.005G228650, Sobic.008G132600, Sobic.001G543900, Sobic.002G197200, Sobic.006G155600, Sobic.005G089000, Sobic.004G334300, Sobic.005G085200, Sobic.007G073800, Sobic.008G075200, Sobic.010G250900, Sobic.008G020200, Sobic.004G241700, Sobic.007G167800, Sobic.004G089901, Sobic.010G164400, Sobic.004G061800, Sobic.003G419900, Sobic.007G126900,
Sobic.002G141900, Sobic.004G052600, Sobic.007G087900, Sobic.001G415100, Sobic.005G026600, Sobic.003G107000, Sobic.001G293900, Sobic.001G377400, Sobic.002G390200, Sobic.001G155300, Sobic.006G109100, Sobic.001G517200, Sobic.003G274700, Sobic.001G027800, Sobic.004G051401, Sobic.010G247200, Sobic.004G039400, Sobic.003G312000, Sobic.004G346400, Sobic.002G038600, Sobic.004G060400, Sobic.010G265300, Sobic.010G017200, Sobic.009G189501, Sobic.008G173300,
Sobic.003G263001, Sobic.002G078100, Sobic.010G201700, Sobic.004G314800, Sobic.002G358500, Sobic.004G171350, Sobic.007G201650, Sobic.001G523400, Sobic.006G123400, Sobic.002G106900, Sobic.004G146600, Sobic.010G083300, Sobic.001G316100, Sobic.003G160600, Sobic.004G082151, Sobic.001G318432, Sobic.001G306700, Sobic.005G018500, Sobic.006G004500, Sobic.005G132000, Sobic.009G070750, Sobic.002G113500, Sobic.001G436450, Sobic.005G068600, Sobic.002G204000,
Sobic.005G098200, Sobic.004G200000, Sobic.004G107200, Sobic.003G116850, Sobic.004G067200, Sobic.006G180000, Sobic.008G154100, Sobic.009G008400, Sobic.002G179500, Sobic.002G292900, Sobic.008G098600, Sobic.002G268800, Sobic.002G205900, Sobic.005G217600, Sobic.002G241900, Sobic.007G024400, Sobic.003G398500, Sobic.003G199200, Sobic.004G161100, Sobic.005G128100, Sobic.002G240000, Sobic.004G304100, Sobic.009G204501, Sobic.005G027300, Sobic.009G149500,
Sobic.006G184300, Sobic.010G278500, Sobic.005G210500, Sobic.005G054150, Sobic.010G040300, Sobic.002G194800, Sobic.007G049100, Sobic.010G235500, Sobic.009G031300, Sobic.003G335200, Sobic.003G239500, Sobic.003G322300, Sobic.008G126700, Sobic.002G407100, Sobic.002G281700, Sobic.004G275900, Sobic.002G120200, Sobic.001G418100, Sobic.010G248150, Sobic.005G062900, Sobic.010G018300, Sobic.001G495148, Sobic.006G219150, Sobic.010G150200, Sobic.005G120000,
Sobic.004G155150, Sobic.004G254700, Sobic.004G042700, Sobic.004G317000, Sobic.002G249101, Sobic.009G067800, Sobic.010G183201, Sobic.001G476100, Sobic.003G230300, Sobic.002G166150, Sobic.010G087050, Sobic.003G144950, Sobic.006G279700, Sobic.004G309300, Sobic.008G036200, Sobic.002G166600, Sobic.005G148201, Sobic.004G018400, Sobic.004G178100, Sobic.008G027800, Sobic.009G138401, Sobic.010G270200, Sobic.001G021300, Sobic.010G221200, Sobic.007G100032,
Sobic.001G001300, Sobic.004G026200, Sobic.001G541232, Sobic.004G319800, Sobic.004G294600, Sobic.008G173400, Sobic.004G205100, Sobic.002G307100, Sobic.004G106900, Sobic.002G381900, Sobic.003G441400, Sobic.002G107532, Sobic.005G100400, Sobic.002G110400, Sobic.004G104000, Sobic.009G053001, Sobic.001G379600, Sobic.010G009466, Sobic.001G314350, Sobic.004G188900, Sobic.007G005400, Sobic.010G243200, Sobic.001G330000, Sobic.002G021300, Sobic.004G088100,
Sobic.010G190900, Sobic.009G205000, Sobic.008G030501, Sobic.004G156800, Sobic.008G120132, Sobic.005G035600, Sobic.003G283800, Sobic.001G496200, Sobic.004G311600, Sobic.003G109766, Sobic.009G155050, Sobic.002G121201, Sobic.006G247900, Sobic.004G071100, Sobic.003G135201, Sobic.007G166800, Sobic.004G009000, Sobic.010G114800, Sobic.002G046300, Sobic.001G227200, Sobic.010G167100, Sobic.007G132900, Sobic.009G237200, Sobic.006G211900, Sobic.001G215100,
Sobic.005G199700, Sobic.001G417600, Sobic.002G130350, Sobic.010G047400, Sobic.010G043300, Sobic.007G186400, Sobic.004G193200, Sobic.002G283900, Sobic.009G183700, Sobic.001G121200, Sobic.009G249500, Sobic.007G142500, Sobic.007G037000, Sobic.005G216866, Sobic.003G137000, Sobic.003G060500, Sobic.006G194300, Sobic.009G236100, Sobic.009G255200, Sobic.009G241100, Sobic.004G327400, Sobic.002G218500, Sobic.002G234600, Sobic.001G370750, Sobic.006G117900,
Sobic.006G206400, Sobic.007G147901, Sobic.009G239500, Sobic.002G066700, Sobic.010G072200, Sobic.005G122850, Sobic.005G132800, Sobic.002G200900, Sobic.010G155901, Sobic.002G328500, Sobic.003G373050, Sobic.001G081000, Sobic.003G426800, Sobic.004G137801, Sobic.002G122800, Sobic.004G304900, Sobic.006G083100, Sobic.002G347300, Sobic.006G070032, Sobic.006G063700, Sobic.002G229900, Sobic.001G082800, Sobic.003G300000, Sobic.008G069100, Sobic.010G186500,
Sobic.002G223550, Sobic.001G246300, Sobic.005G210000, Sobic.004G299850, Sobic.008G053500, Sobic.004G035750, Sobic.002G115000, Sobic.007G161200, Sobic.007G079901, Sobic.006G048775, Sobic.008G018800, Sobic.004G334900, Sobic.006G275700, Sobic.004G322200, Sobic.006G248801, Sobic.002G096700, Sobic.006G038000, Sobic.004G004800, Sobic.001G261484, Sobic.004G227700, Sobic.003G044200, Sobic.009G161100, Sobic.004G353200, Sobic.007G062700, Sobic.005G024700,
Sobic.010G177200, Sobic.002G329700, Sobic.001G465700, Sobic.009G020900, Sobic.002G279800, Sobic.001G168400, Sobic.007G194900, Sobic.001G262900, Sobic.004G181200, Sobic.003G248901, Sobic.001G305400, Sobic.001G236050, Sobic.004G032300, Sobic.010G232200, Sobic.002G051600, Sobic.002G388800, Sobic.003G021300, Sobic.003G178900, Sobic.009G067400, Sobic.001G260701, Sobic.004G051300, Sobic.006G278600, Sobic.001G428600, Sobic.001G323900, Sobic.009G011400,
Sobic.002G160901, Sobic.006G014000, Sobic.003G177800, Sobic.002G016600, Sobic.003G038400, Sobic.003G215300, Sobic.009G040400, Sobic.002G175300, Sobic.001G453000, Sobic.002G203900, Sobic.004G349500, Sobic.005G044400, Sobic.010G171501, Sobic.002G028201, Sobic.007G142801, Sobic.010G076200, Sobic.002G121450, Sobic.007G223200, Sobic.009G021900, Sobic.002G221200, Sobic.008G186700, Sobic.001G276000, Sobic.010G136601, Sobic.010G153800, Sobic.004G173700,
Sobic.005G069000, Sobic.004G217400, Sobic.003G117100, Sobic.001G108800, Sobic.005G158100, Sobic.007G198600, Sobic.007G182600, Sobic.004G233000, Sobic.004G077900, Sobic.001G096100, Sobic.003G195600, Sobic.007G137600, Sobic.001G495700, Sobic.003G079775, Sobic.010G166500, Sobic.002G048001, Sobic.005G086400, Sobic.002G027500, Sobic.010G195100, Sobic.009G171900, Sobic.005G209800, Sobic.002G236800, Sobic.006G004800, Sobic.004G318100
